Path2Models BMID000000141339: Styrene degradation
Organism: Anolis carolinensis
4 reactions and 7 genes.
The model assigns no subsystems; reactions are grouped by the KEGG pathway of their KEGG reaction, so a group may be only a fragment of its pathway. Arrows are two-way because the pipeline did not curate directions.

1. 4-Maleylacetoacetate cis-trans-isomerase (MNXR3379_i), EC 5.2.1.2
   4-maleylacetoacetate <=> 4-fumarylacetoacetate(2-)  (intracellular)
   Genes: gstz1
   KEGG R03181

2. 4-fumarylacetoacetate fumarylhydrolase (MNXR2339_i), EC 3.7.1.2
   H2O + 4-fumarylacetoacetate(2-) <=> H(+) + acetoacetate + fumarate(2-)  (intracellular)
   Genes: fah
   KEGG R01364

3. Homogentisate:oxygen 1,2-oxidoreductase (decyclizing) (MNXR2959_i), EC 1.13.11.5
   H(+) + 4-maleylacetoacetate <=> homogentisate + dioxygen  (intracellular)
   Genes: hgd
   KEGG R02519

4. Phenylacetaldehyde:NAD+ oxidoreductase (MNXR652_i), EC 1.2.1.39, 1.2.1.5
   H2O + phenylacetaldehyde + NAD(+) <=> 2 H(+) + NADH(2-) + phenylacetate  (intracellular)
   Genes: aldh1a3 or 100558516 or 100559308 or aldh3b1
   KEGG R02536